Organism: Armillaria solidipes. Proteins placed by automatic annotation (unreviewed entries).

Sub-pathway: S-methyl-5-thio-alpha-D-ribose 1-phosphate from S-methyl-5'-thioadenosine (phosphorylase route)
Step 1 of 1: S-methyl-5'-thioadenosine phosphorylase (EC 2.4.2.28). Genes: ARMSODRAFT_745663 (A0A2H3C1H4)
  S-methyl-5'-thioadenosine + phosphate = 5-(methylsulfanyl)-alpha-D-ribose 1-phosphate + adenine [RHEA:11852]

Sub-pathway: L-methionine from S-methyl-5-thio-alpha-D-ribose 1-phosphate
Step 5 of 6: acireductone dioxygenase (Fe(2+)-requiring) (EC 1.13.11.54); acireductone dioxygenase (Ni(2+)-requiring) (EC 1.13.11.53). Genes: ADI1 (ARMSODRAFT_948689, A0A2H3C195)
  1,2-dihydroxy-5-(methylsulfanyl)pent-1-en-3-one + O2 = 4-methylsulfanyl-2-oxobutanoate + formate + 2 H(+) [RHEA:24504]
  1,2-dihydroxy-5-(methylsulfanyl)pent-1-en-3-one + O2 = 3-(methylsulfanyl)propanoate + CO + formate + 2 H(+) [RHEA:14161]

Pathway: L-methionine biosynthesis via salvage pathway (amino-acid biosynthesis) in Armillaria solidipes.
